EMBL GEMs Cyclobacterium lianum CGMCC 1 6102: Xylan Metabolism
Organism: Cyclobacterium lianum CGMCC 1 6102
4 reactions and 4 genes.
The model file names no subsystems; reactions are grouped by the subsystem or pathway that their identifiers have in BiGG, VMH, KEGG or MetaCyc, so a group may be only a fragment of its pathway.

reaction | equation | compartment | EC | gene rule | PMID
GLCURS1: Alpha-glucuronidase, de-branching xylan | H2O + Xylan (4 backbone units, 1 glcur side chain) <=> D-Glucuronate + Xylotetraose | cytosol | - | WP_073097699.1 | -
XYLOS1: Exo-xylosidase | 3 H2O + Xylotetraose <=> 4 D-Xylose | cytosol | - | WP_073090376.1 | -
XYL2e: Xylanase (endo-acting) (extracellular) | H2O + Xylan (12 backbone units, 3 glcur side chain) => Xylan (4 backbone units, 1 glcur side chain) + Xylan (8 backbone units, 2 glcur side chain) | extracellular space | - | WP_073097127.1 or WP_084097021.1 | -
XYLe: Xylanase (endo-acting) (extracellular) | H2O + Xylan (8 backbone units, 2 glcur side chain) => 2 Xylan (4 backbone units, 1 glcur side chain) | extracellular space | - | WP_073097127.1 or WP_084097021.1 | -